Pathway: Virion - Lassa virus and SFTS virus - Linepithema humile (Argentine ant)
KEGG pathway lhu03273
Organism: Linepithema humile (Argentine ant) (Eukaryotes > Animals > Insects > Hymenoptera)
The steps and any description are KEGG's general ones. This genome's genes are matched to them by orthology.
Class: Genetic Information Processing > Information processing in viruses

## Genes
* Lamp1 (105669722): lysosome-associated membrane glycoprotein 1 [K06528]
* 105670747: uncharacterized protein isoform X1 [K06265]
* zip (105676387): myosin heavy chain, non-muscle isoform X2 [K10352]
